Bacteriochlorophyll biosynthesis in Sphingomonas yantingensis

Class: Porphyrin-containing compound metabolism. Proteins placed by automatic annotation (unreviewed entries).

Other members. Genes: FHR19_000956 (A0A7W9ANR9), FHR19_000957 (A0A7W9EGZ5)
